N-acetylneuraminate degradation in Flavobacterium succinicans

Class: Amino-sugar metabolism. Proteins placed by automatic annotation (unreviewed entries).

Sub-pathway: D-fructose 6-phosphate from N-acetylneuraminate
Step 5 of 5: glucosamine-6-phosphate deaminase (EC 3.5.99.6). Genes: nagB_1 (FLB_10190, A0A199XUS0)
  alpha-D-glucosamine 6-phosphate + H2O = beta-D-fructose 6-phosphate + NH4(+) [RHEA:12172]
